MapMan bin: Photosynthesis > photophosphorylation > linear electron flow
Species: Beta vulgaris subsp. vulgaris
Database: MapMan bin assignment (MapMan store resource 534)
Identifier: 1.1.5
Parent bin: Photosynthesis > photophosphorylation
Child terms with annotated genes: Photosynthesis > photophosphorylation > linear electron flow > ferredoxin electron carrier activities (6); Photosynthesis > photophosphorylation > linear electron flow > ferredoxin-NADP reductase (FNR) activity (4)

Photosynthesis > photophosphorylation > linear electron flow > ferredoxin electron carrier activities (6):
- bv2_024300_ciwa
- bv5_106170_wohi
- bv5_124030_mgsr
- bv7_176080_iitr
- bv8_195650_xhzi
- bv8_196730_uzpt

Photosynthesis > photophosphorylation > linear electron flow > ferredoxin-NADP reductase (FNR) activity (4):
- bv6_151890_rxow
- bv9_217930_tufz
- bv1_003350_wzzj
- bv6_130550_saor
